EMBL GEMs Spirochaeta africana DSM 8902: Cysteine Metabolism
Organism: Spirochaeta africana DSM 8902
10 reactions and 11 genes.
The model file names no subsystems; reactions are grouped by the subsystem or pathway that their identifiers have in BiGG, VMH, KEGG or MetaCyc, so a group may be only a fragment of its pathway.

reaction | equation | compartment | EC | gene rule | PMID
Sulfate adenyltransferase | ATP + GTP + H2O + Sulfate => Adenosine 5'-phosphosulfate + GDP + Phosphate + Diphosphate | cytosol | 2.7.7.4 | WP_014454650.1 | -
Adenylyl-sulfate kinase | Adenosine 5'-phosphosulfate + ATP => ADP + H+ + 3'-Phosphoadenylyl sulfate | cytosol | 2.7.1.25 | WP_014456114.1 | -
Phosphoadenylyl-sulfate reductase (glutaredoxin) | Glutaredoxin (reduced) + 3'-Phosphoadenylyl sulfate => Glutaredoxin (oxidized) + 2 H+ + Adenosine 3',5'-bisphosphate + Sulfite | cytosol | 1.8.4.8 | WP_014454943.1 | -
3',5'-bisphosphate nucleotidase | H2O + Adenosine 3',5'-bisphosphate => AMP + Phosphate | cytosol | 3.1.3.7 | WP_014455051.1 or WP_014455967.1 or WP_083849471.1 | -
Cysteine synthase  Thiosulfate | O-Acetyl-L-serine + Reduced thioredoxin + Thiosulfate <=> Acetate + L-Cysteine + H+ + Sulfite + Oxidized thioredoxin | cytosol | 2.5.1.47, 2.5.1.49, 4.2.99.8 | WP_014456076.1 | -
Sulfite reductase  NADPH2 | 5 H+ + 3 NADPH + Sulfite => 3 H2O + Hydrogen sulfide + 3 NADP+ | cytosol | 1.8.1.2 | - | -
Cysteine synthase | O-Acetyl-L-serine + Hydrogen sulfide => Acetate + L-Cysteine + H+ | cytosol | 2.5.1.65 | WP_014456075.1 or WP_014456076.1 or WP_041398237.1 | -
Cysteine synthase | O-Acetyl-L-serine + Hydrogen sulfide => Acetate + L-Cysteine | cytosol | 2.5.1.47, 2.5.1.65 | WP_014456076.1 | -
Serine O-acetyltransferase | Acetyl-CoA + L-Serine <=> O-Acetyl-L-serine + CoA | cytosol | 2.3.1.30 | WP_014454319.1 | -
O-acetyl-L-serine sulfhydrylase | O-Acetyl-L-serine + Thiosulfate => Acetate + S-Sulfo-L-cysteine | cytosol | 2.5.1.47 | WP_014456076.1 or WP_041398237.1 or WP_052318166.1 | -

Genes: WP_014456114.1, WP_014456076.1, WP_014455051.1, WP_014455967.1, WP_083849471.1, WP_014456075.1, WP_041398237.1, WP_014454943.1, WP_014454650.1, WP_014454319.1, WP_052318166.1